# Coenzyme metabolism > chlorophyll metabolism > chlorophyll biosynthesis > chlorophyll synthase (CHLG)

Organism: Actinidia chinensis
Source: MapMan bin assignment (PLAZA 5.0)

Genes assigned to this bin (1):
- Actinidia05359

Identifier: 7.13.1.5
Parent bin: Coenzyme metabolism > chlorophyll metabolism > chlorophyll biosynthesis
